Exopolysaccharide biosynthesis - Nocardioides anomalus
KEGG pathway nano00543
Organism: Nocardioides anomalus (Prokaryotes > Bacteria > Actinomycetota > Nocardioides)
The steps and any description are KEGG's general ones. This genome's genes are matched to them by orthology.
Only part of this genome's gene assignments is listed here.
Class: Metabolism > Glycan biosynthesis and metabolism

Extracellular polysaccharides or exopolysaccharides (EPS) are diverse macromolecules synthesized by microorganisms and secreted into the surrounding environment. Major parts of biofilms for bacterial communities are formed by exopolysaccharides, such as colonic acid, alginate, Psl polysaccharide, poly-N-acetyl-glucosamine and vibrio polysaccharide. Other examples of EPSs include amylovoran and stewartan in plant-pathogenic bacteria, as well as industrially used xanthan.

## Genes
- G5V58_14595: undecaprenyl/decaprenyl-phosphate alpha-N-acetylglucosaminyl 1-phosphate transferase [K02851; EC 2.7.8.33, 2.7.8.35]
- G5V58_10295: glycosyltransferase family 4 protein [K13657; EC 2.4.1.252]
